Organism: Patiriisocius marinistellae. Proteins placed by automatic annotation (unreviewed entries).

Sub-pathway: 1,4-dihydroxy-2-naphthoate from chorismate
Step 2 of 7: 2-succinyl-5-enolpyruvyl-6-hydroxy-3-cyclohexene-1-carboxylic-acid synthase (EC 2.2.1.9). Genes: menD (ULMS_20790, A0A5J4G2V7)
  isochorismate + 2-oxoglutarate + H(+) = 5-enolpyruvoyl-6-hydroxy-2-succinyl-cyclohex-3-ene-1-carboxylate + CO2 [RHEA:25593]
Step 6 of 7: 1,4-dihydroxy-2-naphthoyl-CoA synthase (EC 4.1.3.36). Genes: menB (ULMS_27590, A0A5J4G447)
  2-succinylbenzoyl-CoA + H(+) = 1,4-dihydroxy-2-naphthoyl-CoA + H2O [RHEA:26562]

Pathway: 1,4-dihydroxy-2-naphthoate biosynthesis (quinol/quinone metabolism) in Patiriisocius marinistellae.
